# Polyketide sugar unit biosynthesis - Dolichospermum flos-aquae
KEGG pathway dfs00523
Organism: Dolichospermum flos-aquae (Prokaryotes > Bacteria > Cyanobacteriota > Dolichospermum)
Projected from a reference pathway through KEGG orthologs, so not all of it need apply to this organism.
Class: Metabolism > Metabolism of terpenoids and polyketides

## dTDP-L-Rha biosynthesis, Glc-1P => dTDP-L-Rha (module M00793, complete in this genome)
1. D-Glucose 1-phosphate => dTDP-glucose. dTTP + D-Glucose 1-phosphate <=> Diphosphate + dTDP-glucose (R02328, EC 2.7.7.24). Catalysed by glucose-1-phosphate thymidylyltransferase: HGD76_07960.
2. dTDP-glucose => dTDP-4-oxo-6-deoxy-D-glucose. dTDP-glucose <=> dTDP-4-oxo-6-deoxy-D-glucose + H2O (R06513, EC 4.2.1.46). Catalysed by dTDP-glucose 4,6-dehydratase: rfbB (HGD76_23815).
3. dTDP-4-oxo-6-deoxy-D-glucose <=> dTDP-4-dehydro-beta-L-rhamnose (R06514, EC 5.1.3.13). Catalysed by dTDP-4-dehydrorhamnose 3,5-epimerase: rfbC (HGD76_07970), rfbC (HGD76_19920).
4. dTDP-4-dehydro-beta-L-rhamnose => dTDP-L-rhamnose. dTDP-L-rhamnose + NADP+ <=> dTDP-4-dehydro-beta-L-rhamnose + NADPH + H+ (R02777, EC 1.1.1.133). Catalysed by dTDP-4-dehydrorhamnose reductase: rfbD (HGD76_07965).

## Compounds on the reference map, across all species
D-Glucose 1-phosphate; dTDP-4-dehydro-beta-L-rhamnose; dTDP-glucose; dTDP-6-deoxy-beta-L-talose; dTDP-L-rhamnose; dTDP-4-amino-4,6-dideoxy-D-glucose; dTDP-D-glucuronate; dTDP-3,4-dioxo-2,6-dideoxy-D-glucose; dTDP-D-fucose; dTDP-4-dimethylamino-4,6-dideoxy-5-C-methyl-D-allose; dTDP-4-oxo-5-C-methyl-L-rhamnose; dTDP-4-amino-4,6-dideoxy-5-C-methyl-D-allose; dTDP-4-oxo-6-deoxy-D-glucose; dTDP-3-oxo-6-deoxy-D-glucose; dTDP-3-oxo-4,6-dideoxy-D-glucose; dTDP-3-amino-3,4,6-trideoxy-D-glucose; dTDP-D-desosamine; dTDP-6-deoxy-D-allose; dTDP-3-methyl-4-oxo-2,6-dideoxy-L-allose; dTDP-L-mycarose; Maltol; dTDP-L-megosamine; dTDP-L-olivose; dTDP-L-oleandrose; dTDP-4-oxo-2,6-dideoxy-D-glucose; dTDP-3-amino-3,6-dideoxy-D-glucose; dTDP-4-oxo-6-deoxy-D-allose; dTDP-4-oxo-2,6-dideoxy-L-mannose; dTDP-4-oxo-2,6-dideoxy-D-allose; dTDP-D-mycaminose; dTDP-3-amino-2,3,6-trideoxy-4-keto-D-glucose; dTDP-5-dimethyl-L-lyxose; dTDP-3-oxo-2,6-dideoxy-D-glucose; dTDP-2,6-dideoxy-D-kanosamine; dTDP-D-angolosamine; dTDP-4-oxo-2,3,6-trideoxy-D-glucose; dTDP-4-amino-2,3,4,6-tetradeoxy-D-glucose; dTDP-D-forosamine; dTDP-3-methyl-4-oxo-2,6-dideoxy-D-glucose; dTDP-3-amino-3,6-dideoxy-alpha-D-galactopyranose; dTDP-3-dimethylamino-3,6-dideoxy-alpha-D-galactopyranose; dTDP-3-dehydro-6-deoxy-alpha-D-galactopyranose; dTDP-3-acetamido-3,6-dideoxy-alpha-D-galactopyranose; dTDP-alpha-D-fucofuranose; dTDP-3-O-methyl-4-oxo-2,6-dideoxy-L-mannose; dTDP-3-N,N-dimethylamino-2,3,6-trideoxy-4-keto-D-glucose; dTDP-3-N,N-dimethylamino-4-oxo-2,3,6-trideoxy-L-allose; dTDP-4-hydroxyamino-4,6-dideoxy-alpha-D-glucose; dTDP-4-deoxy-4-thio-alpha-D-digitoxose; dTDP-3-O-methyl-beta-L-rhamnose; dTDP-4-oxo-alpha-D-xylose; dTDP-4-oxo-2-deoxy-alpha-D-pentos-2-ene; dTDP-4-oxo-2-deoxy-beta-L-xylose; dTDP-4-amino-2,4-dideoxy-beta-L-xylose; dTDP-4-methylamino-2,4-dideoxy-beta-L-xylose; dTDP-4-ethylamino-3-O-methyl-2,4-dideoxy-L-threo-pentopyranose; dTDP-3-methyl-4-oxo-alpha-D-ribopyranose; dTDP-madurosamine

## Modules complete in this genome
* dTDP-L-Rha biosynthesis, Glc-1P => dTDP-L-Rha (M00793)

## Related pathways
* Novobiocin biosynthesis; Amino sugar and nucleotide sugar metabolism; Streptomycin biosynthesis
